Glycerophospholipid metabolism - Mobiluncus curtisii
KEGG pathway mcu00564
Organism: Mobiluncus curtisii (Prokaryotes > Bacteria > Actinomycetota > Mobiluncus)
Derived from the reference map by orthology, which does not show that the pathway is active here.
Class: Metabolism > Lipid metabolism

Reactions
* Phosphatidate => CDP-diacylglycerol. CTP + Phosphatidate <=> Diphosphate + CDP-diacylglycerol (R01799, EC 2.7.7.41). Catalysed by phosphatidate cytidylyltransferase: cdsA (HMPREF0573_11341).
* 1,2-Diacyl-sn-glycerol => Phosphatidate. ATP + 1,2-Diacyl-sn-glycerol <=> ADP + Phosphatidate (R02240, EC 2.7.1.107). Catalysed by diacylglycerol kinase (ATP): HMPREF0573_10202.
* sn-Glycero-3-phosphocholine => sn-Glycerol 3-phosphate + Choline. sn-Glycero-3-phosphocholine + H2O <=> Choline + sn-Glycerol 3-phosphate (R01030, EC 3.1.4.46). Catalysed by glycerophosphoryl diester phosphodiesterase: HMPREF0573_10470, HMPREF0573_10385.
* sn-Glycerol 3-phosphate <=> Glycerone phosphate. sn-Glycerol 3-phosphate + NAD+ <=> Glycerone phosphate + NADH + H+ (R00842, EC 1.1.1.94). Catalysed by glycerol-3-phosphate dehydrogenase (NAD(P)+): gpsA (HMPREF0573_10501).
* 1-Acyl-sn-glycerol 3-phosphate => Phosphatidate. Phosphatidate + CoA <=> 1-Acyl-sn-glycerol 3-phosphate + Acyl-CoA (R02241, EC 2.3.1.51). Catalysed by 1-acyl-sn-glycerol-3-phosphate acyltransferase: HMPREF0573_11800.
* sn-Glycerol 3-phosphate <=> Glycerone phosphate. sn-Glycerol 3-phosphate + NADP+ <=> Glycerone phosphate + NADPH + H+ (R00844, EC 1.1.1.94). Catalysed by glycerol-3-phosphate dehydrogenase (NAD(P)+): gpsA.
* sn-Glycerol 3-phosphate <=> Glycerone phosphate. sn-Glycerol 3-phosphate + FAD <=> Glycerone phosphate + FADH2 (R00848, EC 1.1.5.3). Catalysed by glycerol-3-phosphate dehydrogenase: glpA (HMPREF0573_11199), HMPREF0573_10200; glycerol-3-phosphate dehydrogenase subunit B: HMPREF0573_11198; glycerol-3-phosphate dehydrogenase subunit C: glpC (HMPREF0573_11197).
* sn-Glycero-3-phosphoethanolamine => Ethanolamine + sn-Glycerol 3-phosphate. sn-Glycero-3-phosphoethanolamine + H2O <=> Ethanolamine + sn-Glycerol 3-phosphate (R01470, EC 3.1.4.46). Catalysed by glycerophosphoryl diester phosphodiesterase: HMPREF0573_10470, HMPREF0573_10385.
* CDP-diacylglycerol => Phosphatidylglycerophosphate. CDP-diacylglycerol + sn-Glycerol 3-phosphate <=> CMP + Phosphatidylglycerophosphate (R01801, EC 2.7.8.5). Catalysed by CDP-diacylglycerol---glycerol-3-phosphate 3-phosphatidyltransferase: pgsA (HMPREF0573_11419).
* Phosphatidylglycerol => Cardiolipin. 2 Phosphatidylglycerol <=> Cardiolipin + Glycerol (R07390, EC 2.7.8.-). Catalysed by cardiolipin synthase A/B: HMPREF0573_10007.
